EMBL GEMs Corynebacterium resistens DSM 45100: Membrane Lipid Metabolism
Organism: Corynebacterium resistens DSM 45100
35 reactions and 10 genes.
The model file names no subsystems; reactions are grouped by the subsystem or pathway that their identifiers have in BiGG, VMH, KEGG or MetaCyc, so a group may be only a fragment of its pathway.

- 3-Oxododecanoyl-CoA + Coenzyme A → Acetyl-CoA + Decanoyl-CoA (n-C10:0CoA) in the cytosol. Acetyl-CoA C-acyltransferase (decanoyl-CoA) (r) (EC 2.3.1.9), encoded by WP_013887950.1 or WP_013888291.1.
- 2 Acetyl-CoA ⇌ Acetoacetyl-CoA + Coenzyme A in the cytosol. Acetyl-CoA C-acetyltransferase (EC 2.3.1.9), encoded by WP_013887950.1 or WP_013888291.1 or WP_013889014.1.
- Acetoacetyl-CoA + H+ + Nicotinamide adenine dinucleotide - reduced ⇌ (S)-3-Hydroxybutanoyl-CoA + Nicotinamide adenine dinucleotide in the cytosol. 3-hydroxyacyl-CoA dehydrogenase (acetoacetyl-CoA) (EC 1.1.1.35), no gene assigned.
- (S)-3-Hydroxybutanoyl-CoA ⇌ Crotonoyl-CoA + H2O in the cytosol. 3-hydroxyacyl-CoA dehydratase (3-hydroxybutanoyl-CoA) (EC 4.2.1.55), encoded by WP_013887491.1 or WP_013887732.1 or WP_013888942.1 or WP_013889412.1.
- Butanoyl-CoA + Flavin adenine dinucleotide oxidized ⇌ Crotonoyl-CoA + Flavin adenine dinucleotide reduced in the cytosol. Acyl-CoA dehydrogenase (butanoyl-CoA) (EC 1.3.99.3), encoded by WP_013887592.1 or WP_013889344.1 or WP_042379389.1.
- Acetoacetyl-CoA + Coenzyme A → 2 Acetyl-CoA in the cytosol. 3-ketoacyl-CoA thiolase (EC 2.3.1.9), encoded by WP_013888291.1.
- Acetyl-CoA + Butanoyl-CoA ⇌ 3-Oxohexanoyl-CoA + Coenzyme A in the cytosol. Acetyl-CoA C-acyltransferase (butanoyl-CoA) (r) (EC 2.3.1.9), encoded by WP_013887950.1 or WP_013888291.1.
- 3-Oxohexanoyl-CoA + H+ + Nicotinamide adenine dinucleotide - reduced ⇌ (S)-3-Hydroxyhexanoyl-CoA + Nicotinamide adenine dinucleotide in the cytosol. 3-hydroxyacyl-CoA dehydrogenase (3-oxohexanoyl-CoA) (EC 1.1.1.35), no gene assigned.
- (S)-3-Hydroxyhexanoyl-CoA ⇌ H2O + Trans-Hex-2-enoyl-CoA in the cytosol. 3-hydroxyacyl-CoA dehydratase (3-hydroxyhexanoyl-CoA) (EC 4.2.1.74), encoded by WP_013887491.1 or WP_013888942.1 or WP_013889412.1.
- Flavin adenine dinucleotide oxidized + Hexanoyl-CoA (n-C6:0CoA) ⇌ Flavin adenine dinucleotide reduced + Trans-Hex-2-enoyl-CoA in the cytosol. Acyl-CoA dehydrogenase (hexanoyl-CoA) (EC 1.3.99.3), encoded by WP_013887592.1 or WP_013889344.1 or WP_042379389.1.
- Acetyl-CoA + Hexanoyl-CoA (n-C6:0CoA) ⇌ 3-Oxooctanoyl-CoA + Coenzyme A in the cytosol. Acetyl-CoA C-acyltransferase (hexanoyl-CoA) (r) (EC 2.3.1.9), encoded by WP_013887950.1 or WP_013888291.1.
- 3-Oxooctanoyl-CoA + H+ + Nicotinamide adenine dinucleotide - reduced ⇌ (S)-3-Hydroxyoctanoyl-CoA + Nicotinamide adenine dinucleotide in the cytosol. 3-hydroxyacyl-CoA dehydrogenase (3-oxooctanoyl-CoA) (EC 1.1.1.35), no gene assigned.
- (S)-3-Hydroxyoctanoyl-CoA ⇌ H2O + Trans-Oct-2-enoyl-CoA in the cytosol. 3-hydroxyacyl-CoA dehydratase (3-hydroxyoctanoyl-CoA) (EC 4.2.1.74), encoded by WP_013887491.1 or WP_013888942.1 or WP_013889412.1.
- Flavin adenine dinucleotide oxidized + Octanoyl-CoA (n-C8:0CoA) ⇌ Flavin adenine dinucleotide reduced + Trans-Oct-2-enoyl-CoA in the cytosol. Acyl-CoA dehydrogenase (octanoyl-CoA) (EC 1.3.99.3), encoded by WP_013887592.1 or WP_042379389.1.
- Acetyl-CoA + Octanoyl-CoA (n-C8:0CoA) ⇌ 3-Oxodecanoyl-CoA + Coenzyme A in the cytosol. Acetyl-CoA C-acyltransferase (octanoyl-CoA) (r) (EC 2.3.1.9), encoded by WP_013887950.1 or WP_013888291.1.
- 3-Oxodecanoyl-CoA + H+ + Nicotinamide adenine dinucleotide - reduced ⇌ (S)-3-Hydroxydecanoyl-CoA + Nicotinamide adenine dinucleotide in the cytosol. 3-hydroxyacyl-CoA dehydrogenase (3-oxodecanoyl-CoA) (EC 1.1.1.35), no gene assigned.
- (S)-3-Hydroxydecanoyl-CoA ⇌ Trans-Dec-2-enoyl-CoA + H2O in the cytosol. 3-hydroxyacyl-CoA dehydratase (3-hydroxydecanoyl-CoA) (EC 4.2.1.74), encoded by WP_013887491.1 or WP_013888942.1 or WP_013889412.1.
- Decanoyl-CoA (n-C10:0CoA) + Flavin adenine dinucleotide oxidized ⇌ Trans-Dec-2-enoyl-CoA + Flavin adenine dinucleotide reduced in the cytosol. Acyl-CoA dehydrogenase (decanoyl-CoA) (EC 1.3.99.3), encoded by WP_013887592.1 or WP_042379389.1.
- Acetyl-CoA + Dodecanoyl-CoA (n-C12:0CoA) ⇌ 3-Oxotetradecanoyl-CoA + Coenzyme A in the cytosol. Acetyl-CoA C-acyltransferase (dodecanoyl-CoA) (r) (EC 2.3.1.9), encoded by WP_013887950.1 or WP_013888291.1.
- Acetyl-CoA + Tetradecanoyl-CoA (n-C14:0CoA) ⇌ 3-Oxohexadecanoyl-CoA + Coenzyme A in the cytosol. Acetyl-CoA C-acyltransferase (tetradecanoyl-CoA) (r) (EC 2.3.1.9), encoded by WP_013887950.1 or WP_013888291.1.
- 3-Oxohexadecanoyl-CoA + H+ + Nicotinamide adenine dinucleotide - reduced ⇌ (S)-3-Hydroxyhexadecanoyl-CoA + Nicotinamide adenine dinucleotide in the cytosol. 3-hydroxyacyl-CoA dehydrogenase (3-oxohexadecanoyl-CoA) (EC 1.1.1.35), no gene assigned.
- (S)-3-Hydroxyhexadecanoyl-CoA ⇌ H2O + Trans-Hexadec-2-enoyl-CoA in the cytosol. 3-hydroxyacyl-CoA dehydratase (3-hydroxyhexadecanoyl-CoA) (EC 4.2.1.74), encoded by WP_013887491.1 or WP_013888942.1 or WP_013889412.1.
- Flavin adenine dinucleotide oxidized + Palmitoyl-CoA (n-C16:0CoA) ⇌ Flavin adenine dinucleotide reduced + Trans-Hexadec-2-enoyl-CoA in the cytosol. Acyl-CoA dehydrogenase (hexadecanoyl-CoA) (EC 1.3.99.3), encoded by WP_013887592.1 or WP_042379389.1.
- Hexadecenoyl-CoA (n-C16:1CoA) ⇌ Trans-Hexadec-2-enoyl-CoA in the cytosol. 3-cis-2-trans-enoyl-CoA isomerase (EC 5.3.3.8), encoded by WP_013888942.1 or WP_013889412.1.
- 3-Oxooctadecanoyl-CoA + Coenzyme A ⇌ Acetyl-CoA + Palmitoyl-CoA (n-C16:0CoA) in the cytosol. Acetyl-CoA acyltransferase (hexadecanoyl-CoA), (r), encoded by WP_013887950.1 or WP_013888291.1.
- Dodecanoyl-CoA (n-C12:0CoA) + Flavin adenine dinucleotide oxidized → Trans-Dodec-2-enoyl-CoA + Flavin adenine dinucleotide reduced in the cytosol. Acyl-CoA dehydrogenase (dodecanoyl-CoA) (EC 1.3.99.3), encoded by WP_013887592.1 or WP_042379389.1.
- (S)-3-Hydroxydodecanoyl-CoA ⇌ Trans-Dodec-2-enoyl-CoA + H2O in the cytosol. 3-hydroxyacyl-CoA dehydratase (3-hydroxydodecanoyl-CoA) (EC 4.2.1.74), encoded by WP_013887491.1 or WP_013888942.1 or WP_013889412.1.
- Flavin adenine dinucleotide oxidized + Tetradecanoyl-CoA (n-C14:0CoA) ⇌ Flavin adenine dinucleotide reduced + Trans-Tetradec-2-enoyl-CoA in the cytosol. Acyl-CoA dehydrogenase (tetradecanoyl-CoA) (EC 1.3.99.3), encoded by WP_013887592.1 or WP_042379389.1.
- Tetradecenoyl-CoA (n-C14:1CoA) ⇌ Trans-Tetradec-2-enoyl-CoA in the cytosol. 3-cis-2-trans-enoyl-CoA isomerase (EC 5.3.3.8), encoded by WP_013888942.1 or WP_013889412.1.
- (S)-3-Hydroxytetradecanoyl-CoA ⇌ H2O + Trans-Tetradec-2-enoyl-CoA in the cytosol. 3-hydroxyacyl-CoA dehydratase (3-hydroxytetradecanoyl-CoA) (EC 4.2.1.74), encoded by WP_013887491.1 or WP_013888942.1 or WP_013889412.1.
- Flavin adenine dinucleotide oxidized + Stearoyl-CoA (n-C18:0CoA) ⇌ Flavin adenine dinucleotide reduced + Trans-Octadec-2-enoyl-CoA in the cytosol. Acyl-CoA dehydrogenase (octadecanoyl-CoA), encoded by WP_013887592.1 or WP_042379389.1.
- Octadecenoyl-CoA (n-C18:1CoA) ⇌ Trans-Octadec-2-enoyl-CoA in the cytosol. 3-cis-2-trans-enoyl-CoA isomerase (EC 5.3.3.8), encoded by WP_013888942.1 or WP_013889412.1.
- (S)-3-Hydroxyoctadecanoyl-CoA ⇌ H2O + Trans-Octadec-2-enoyl-CoA in the cytosol. 3-hydroxyacyl-CoA dehydratase (3-hydroxyoctadecanoyl-CoA) (EC 4.2.1.134), encoded by WP_013888942.1 or WP_013889412.1.
- (S)-3-Hydroxytetradecanoyl-CoA + Nicotinamide adenine dinucleotide → 3-Oxotetradecanoyl-CoA + H+ + Nicotinamide adenine dinucleotide - reduced in the cytosol. 3-hydroxyacyl-CoA dehydrogenase (3-oxotetradecanoyl-CoA) (EC 1.1.1.35), no gene assigned.
- 3-Oxooctadecanoyl-CoA + H+ + Nicotinamide adenine dinucleotide - reduced ⇌ (S)-3-Hydroxyoctadecanoyl-CoA + Nicotinamide adenine dinucleotide in the cytosol. 3-hydroxyacyl-CoA dehydrogenase (3-oxooctadecanoyl-CoA), peroxisomal (EC 1.1.1.35), no gene assigned.

Genes: WP_013887950.1, WP_013888291.1, WP_013889014.1, WP_013887592.1, WP_013889344.1, WP_042379389.1, WP_013888942.1, WP_013889412.1, WP_013887491.1, WP_013887732.1